FAD biosynthesis in Polaribacter filamentus

Class: Cofactor biosynthesis. Proteins placed by automatic annotation (unreviewed entries).

Sub-pathway: FAD from FMN
Step 1 of 1: FAD synthase (EC 2.7.7.2); riboflavin kinase (EC 2.7.1.26). Genes: BST83_17080 (A0A2S7KKA1)
  FMN + ATP + H(+) = FAD + diphosphate [RHEA:17237]
  riboflavin + ATP = FMN + ADP + H(+) [RHEA:14357]
